Secondary metabolism > betaines > glycinebetaine biosynthesis
Eragrostis curvula, MapMan bin assignment (PLAZA 5.0)

Identifier: 9.3.1
Parent bin: Secondary metabolism > betaines
Child terms with annotated genes: Secondary metabolism > betaines > glycinebetaine biosynthesis > choline monooxygenase (1); Secondary metabolism > betaines > glycinebetaine biosynthesis > betaine-aldehyde dehydrogenase (1)

Secondary metabolism > betaines > glycinebetaine biosynthesis > choline monooxygenase (1):
EJB05_41128

Secondary metabolism > betaines > glycinebetaine biosynthesis > betaine-aldehyde dehydrogenase (1):
EJB05_49008
